Organism: Pisum sativum

Inferred computationally, by protein orthology, from the curated rice pathway; names of forms and residue numbers follow that pathway's proteins.

Steps (the source gives no order; links and order are inferred where one step's product is used by another):

(1) (1->4)-beta-D-xylan [Golgi lumen]->(1->4)-beta-D-xylan (n+1) [Golgi lumen]
Inputs: (1->4)-beta-D-xylan + UDP-Xyl
Outputs: (1->4)-beta-D-xylan (n+1) + UDP
Takes place in: Golgi lumen
Catalysed by: glycotransferase family GT43, 1,4-beta-D-xylan synthase activity (EC 2.4.2.24)
Where:
  UDP-Xyl = UDP-alpha-D-xylose(2-)
  (1->4)-beta-D-xylan (n+1) = (1->4)-beta-D-xylan
  glycotransferase family GT43 = any of Psat5g018000, Psat5g022680, Psat3g044360
Leads to: step 2

(2) (1->4)-beta-D-xylan (n+1) [Golgi lumen]->glucuronoxylan [Golgi lumen]
Inputs: (1->4)-beta-D-xylan (n+1) + UDP-GlcA
Outputs: glucuronoxylan + UDP
Takes place in: Golgi lumen
Catalysed by: Psat6g013280, glucuronoxylan glucuronosyltransferase activity
Where:
  UDP-GlcA = UDP-alpha-D-glucuronate(3-)

Participating genes (4): Psat3g044360, Psat5g018000, Psat5g022680, Psat6g013280

These steps make up the pathway: Xylan biosynthesis
Plant Reactome R-PSA-5654909; GO: xylan biosynthetic process (GO:0045492)

Part of: Carbohydrate metabolism